One subsystem of EMBL GEMs Microbacterium hominis NBRC 15708, a genome-scale metabolic model of Microbacterium hominis NBRC 15708: 4 reactions and 3 genes.
The model file names no subsystems; reactions are grouped by the subsystem or pathway that their identifiers have in BiGG, VMH, KEGG or MetaCyc, so a group may be only a fragment of its pathway.

- Alpha-D-Galactose 1-phosphate + H+ + UTP <=> Diphosphate + UDPgalactose in the cytosol. Galactose 1 phosphate uridylyltransferase (EC 2.7.7.64), encoded by WP_060959412.1.
- H2O + Raffinose => D-Galactose + Sucrose in the cytosol. Raffinose galactohydrolase (EC 3.2.1.22), encoded by WP_061782027.1.
- H2O + Tryptophanyl-beta-D-glucuronide => D-Glucuronate + H+ + L-Tryptophan in the cytosol. Beta-glucuronidase (tryptophanyl), encoded by WP_060960586.1.
- L-Tryptophan + UDP-D-glucuronate <=> UDP + Tryptophanyl-beta-D-glucuronide in the cytosol. Glucuronosyltransferase (tryptophanyl), no gene assigned.

Genes: WP_060959412.1, WP_060960586.1, WP_061782027.1

Subsystem: Galactose metabolism